Organism: Candidatus Enterococcus testudinis. Proteins placed by automatic annotation (unreviewed entries).

Sub-pathway: sn-glycerol 3-phosphate from glycerol
Step 1 of 1: glycerol kinase (EC 2.7.1.30). Genes: glpK (A5886_000649, A0A242A3G0)
  glycerol + ATP = sn-glycerol 3-phosphate + ADP + H(+) [RHEA:21644]

Pathway: glycerol degradation via glycerol kinase pathway (polyol metabolism) in Candidatus Enterococcus testudinis.
